One carbon pool by folate in unclassified Sutterella (metagenomic species pangenome msp_1031)
Subsystem of Gut microbiome atlas model msp_1031, a genome-scale metabolic model of unclassified Sutterella (metagenomic species pangenome msp_1031). It holds 14 reactions.
The model file names no subsystems; reactions are grouped by the subsystem or pathway that their identifiers have in BiGG, VMH, KEGG or MetaCyc, so a group may be only a fragment of its pathway.

1. 5,6,7,8-Tetrahydrofolate:NAD+ oxidoreductase (rxn00684), EC 1.5.1.3
   NADH + H+ + Dihydrofolate -> NAD + Tetrahydrofolate  (cytosol)

2. Formate:tetrahydrofolate ligase (ADP-forming) (rxn00690), EC 3.5.4.9, 6.3.4.3
   ATP + Formate + Tetrahydrofolate -> ADP + Phosphate + 10-Formyltetrahydrofolate  (cytosol)

3. 5,10-Methenyltetrahydrofolate 5-hydrolase(decyclizing) (rxn01211), EC 3.5.4.9, 6.3.4.3
   H2O + 5-10-Methenyltetrahydrofolate <-> H+ + 10-Formyltetrahydrofolate  (cytosol)

4. 10-Formyltetrahydrofolate:L-methionyl-tRNA N-formyltransferase (rxn06538), EC 2.1.2.9
   10-Formyltetrahydrofolate + L-Methionyl-tRNA -> H+ + Tetrahydrofolate + N-Formylmethionyl-tRNA  (cytosol)

5. dihydrofolate reductase (rxn12649), EC 1.5.1.3
   2 NADP + Tetrahydrofolate -> 2 NADPH + 2 H+ + Folate  (cytosol)

6. 5,6,7,8-Tetrahydrofolate:NAD+ oxidoreductase (rxn14120), EC 1.5.1.3
   2 NAD + Tetrahydrofolate <-> 2 NADH + 2 H+ + Folate  (cytosol)

7. 5,6,7,8-Tetrahydrofolate:NADP+ oxidoreductase (rxn00686), EC 1.5.1.3
   NADPH + H+ + Dihydrofolate -> NADP + Tetrahydrofolate  (cytosol)

8. 5,10-methylenetetrahydrofolate:NADP+ oxidoreductase (rxn00907), EC 1.5.1.5
   NADP + 5-10-Methylenetetrahydrofolate <-> NADPH + 5-10-Methenyltetrahydrofolate  (cytosol)

9. S-Aminomethyldihydrolipoylprotein:(6S)-tetrahydrofolate (rxn01652), EC 2.1.2.10
   H2O + 5-10-Methenyltetrahydrofolate <-> H+ + 5-Formyltetrahydrofolate  (cytosol)

10. 5-Formyltetrahydrofolate cyclo-ligase (ADP-forming) (rxn01653), EC 6.3.3.2
   ATP + 5-Formyltetrahydrofolate -> ADP + Phosphate + 5-10-Methenyltetrahydrofolate  (cytosol)

11. rxn03005, EC 2.1.2.2
   H2O + 5-10-Methenyltetrahydrofolate + GAR -> 2 H+ + Tetrahydrofolate + N-Formyl-GAR  (cytosol)

12. Dihydrofolate:NAD+ oxidoreductase (rxn01601), EC 1.5.1.3
   NAD + Dihydrofolate -> NADH + H+ + Folate  (cytosol)

13. Dihydrofolate:NADP+ oxidoreductase (rxn01602), EC 1.5.1.3
   NADP + Dihydrofolate -> NADPH + H+ + Folate  (cytosol)

14. 5-methyltetrahydrofolate:NAD+ oxidoreductase (rxn04954), EC 1.5.1.20
   NADH + H+ + 5-10-Methylenetetrahydrofolate -> NAD + 5-Methyltetrahydrofolate  (cytosol)